Organism: Salinomyces thailandicus. Proteins placed by automatic annotation (unreviewed entries).

Sub-pathway: phosphatidylethanolamine from CDP-diacylglycerol
Step 1 of 2: CDP-diacylglycerol--serine O-phosphatidyltransferase (EC 2.7.8.8). Genes: B0A50_05983 (A0A4V5N3V3)
  a CDP-1,2-diacyl-sn-glycerol + L-serine = a 1,2-diacyl-sn-glycero-3-phospho-L-serine + CMP + H(+) [RHEA:16913]
Step 2 of 2: phosphatidylserine decarboxylase (EC 4.1.1.65). Genes: PSD2 (B0A50_08150, A0A4U0TL00), PSD1 (B0A50_04696, A0A4U0TW83)
  a 1,2-diacyl-sn-glycero-3-phospho-L-serine + H(+) = a 1,2-diacyl-sn-glycero-3-phosphoethanolamine + CO2 [RHEA:20828]

Not placed at a step:
Other members. Genes: B0A50_07519 (A0A4U0TNY9), B0A50_06836 (A0A4U0TQD2)

Pathway: phosphatidylethanolamine biosynthesis (phospholipid metabolism) in Salinomyces thailandicus.
